Transport, Inner Membrane in Isobaculum melis DSM 13760
Subsystem of EMBL GEMs Isobaculum melis DSM 13760, a genome-scale metabolic model of Isobaculum melis DSM 13760. It holds 52 reactions and 21 genes.
The model file names no subsystems; reactions are grouped by the subsystem or pathway that their identifiers have in BiGG, VMH, KEGG or MetaCyc, so a group may be only a fragment of its pathway.

- 1,2-Diacyl-sn-glycerol (didodecanoyl, n-C12:0) [periplasm] => 1,2-Diacyl-sn-glycerol (didodecanoyl, n-C12:0) [cytosol]. 1,2 diacylglycerol transport via flipping (periplasm to cytoplasm, n-C12:0), no gene assigned.
- 1,2-Diacyl-sn-glycerol (dihexadec-9-enoyl, n-C16:1) [periplasm] => 1,2-Diacyl-sn-glycerol (dihexadec-9-enoyl, n-C16:1) [cytosol]. 1,2 diacylglycerol transport via flipping (periplasm to cytoplasm, n-C16:1), no gene assigned.
- 1,2-Diacyl-sn-glycerol (dioctadec-11-enoyl, n-C18:1) [periplasm] => 1,2-Diacyl-sn-glycerol (dioctadec-11-enoyl, n-C18:1) [cytosol]. 1,2 diacylglycerol transport via flipping (periplasm to cytoplasm, n-C18:1), no gene assigned.
- 2-tetradecanoyl-sn-glycerol 3-phosphate [periplasm] => 2-tetradecanoyl-sn-glycerol 3-phosphate [cytosol]. 2-Acyl-sn-glycero-3-phosphatidate (n-C14:0) transporter via facilitated diffusion (periplasm), no gene assigned.
- 2-Acyl-sn-glycero-3-phosphoethanolamine (n-C12:0) [periplasm] => 2-Acyl-sn-glycero-3-phosphoethanolamine (n-C12:0) [cytosol]. 2-Acyl-sn-glycero-3-phosphoethanolamine (n-C12:0) transporter via facilitated diffusion (periplasm), no gene assigned.
- 2-Acyl-sn-glycero-3-phosphoethanolamine (n-C14:0) [periplasm] => 2-Acyl-sn-glycero-3-phosphoethanolamine (n-C14:0) [cytosol]. 2-Acyl-sn-glycero-3-phosphoethanolamine (n-C14:0) transporter via facilitated diffusion (periplasm), no gene assigned.
- 2-Acyl-sn-glycero-3-phosphoethanolamine (n-C14:1) [periplasm] => 2-Acyl-sn-glycero-3-phosphoethanolamine (n-C14:1) [cytosol]. 2-Acyl-sn-glycero-3-phosphoethanolamine (n-C14:1) transporter via facilitated diffusion (periplasm), no gene assigned.
- 2-Acyl-sn-glycero-3-phosphoethanolamine (n-C16:0) [periplasm] => 2-Acyl-sn-glycero-3-phosphoethanolamine (n-C16:0) [cytosol]. 2-Acyl-sn-glycero-3-phosphoethanolamine (n-C16:0) transporter via facilitated diffusion (periplasm), no gene assigned.
- 2-Acyl-sn-glycero-3-phosphoethanolamine (n-C16:1) [periplasm] => 2-Acyl-sn-glycero-3-phosphoethanolamine (n-C16:1) [cytosol]. 2-Acyl-sn-glycero-3-phosphoethanolamine (n-C16:1) transporter via facilitated diffusion (periplasm), no gene assigned.
- 2-Acyl-sn-glycero-3-phosphoethanolamine (n-C18:0) [periplasm] => 2-Acyl-sn-glycero-3-phosphoethanolamine (n-C18:0) [cytosol]. 2-Acyl-sn-glycero-3-phosphoethanolamine (n-C18:0) transporter via facilitated diffusion (periplasm), no gene assigned.
- H+ [periplasm] + 3-Oxoadipate [periplasm] <=> H+ [cytosol] + 3-Oxoadipate [cytosol]. 3OXOADPt LPAREN pp RPAREN, no gene assigned.
- H+ [periplasm] + 4-Hydroxyphenylacetate [periplasm] => H+ [cytosol] + 4-Hydroxyphenylacetate [cytosol]. 4 hydroxyphenylacetate transport in via proton symport periplasm, encoded by WP_092649429.1 or WP_092649691.1.
- Adenine [periplasm] + H+ [periplasm] <=> Adenine [cytosol] + H+ [cytosol]. Adenine transport via proton symport (reversible) (periplasm), encoded by WP_092649313.1.
- Aminoimidazole-riboside [periplasm] <=> Aminoimidazole-riboside [cytosol]. Aminoimidazole riboside facilitated transport periplasm, no gene assigned.
- Allantoin [periplasm] + H+ [periplasm] <=> Allantoin [cytosol] + H+ [cytosol]. Allantoin transport in via proton symport (periplasm), encoded by WP_092653798.1.
- Agmatine [cytosol] + L-Arginine [periplasm] <=> L-Arginine [cytosol] + Agmatine [periplasm]. Arginine/agmatine antiport (periplasm), no gene assigned.
- Ornithine [cytosol] + L-Arginine [periplasm] <=> L-Arginine [cytosol] + Ornithine [periplasm]. Arginine/ornithine antiporter (periplasm), encoded by WP_092649902.1.
- ATP [cytosol] + H2O [cytosol] + Calcium [periplasm] => ADP [cytosol] + Calcium [cytosol] + H+ [cytosol] + Phosphate [cytosol]. Calcium transport via ABC system (periplasm) (EC 3.6.3.8), encoded by WP_092652835.1.
- Phosphoenolpyruvate [cytosol] + Cellobiose [extracellular space] => Pyruvate [cytosol] + 6pgg c [cytosol]. Cellobiose transport via PEPPyr PTS, encoded by (WP_092649396.1 and WP_092652649.1 and WP_092652651.1) or (WP_092649396.1 and WP_092652649.1 and WP_092652651.1 and WP_092653506.1 and WP_092653508.1).
- H+ [periplasm] + Pyruvate [periplasm] <=> H+ [cytosol] + Pyruvate [cytosol]. Pyruvate reversible transport via proton symport (periplasm), no gene assigned.
- L-Carnitine [periplasm] + H+ [periplasm] <=> L-Carnitine [cytosol] + H+ [cytosol]. L-carnitine outward transport (H+ antiport), no gene assigned.
- D-Alanine [periplasm] + H+ [periplasm] => D-Alanine [cytosol] + H+ [cytosol]. D-alanine transport in via proton symport (periplasm), no gene assigned.
- H+ [periplasm] + D Arabinose [cytosol] => H+ [cytosol] + D Arabinose [periplasm]. D-arabinose transport via proton antiport (periplasm), encoded by WP_092649457.1.
- Formaldehyde [periplasm] <=> Formaldehyde [cytosol]. Formaldehyde transport via diffusion (periplasm), spontaneous (no gene).
- Fumarate [periplasm] + 3 H+ [periplasm] => Fumarate [cytosol] + 3 H+ [cytosol]. Fumarate transport via proton symport (3 H) (periplasm), encoded by WP_092649172.1.
- Succinate [cytosol] + Fumarate [periplasm] <=> Fumarate [cytosol] + Succinate [periplasm]. Succinate:fumarate antiporter (periplasm), encoded by WP_092649172.1.
- ATP [cytosol] + H2O [cytosol] + Sn-Glycero-3-phosphoethanolamine [periplasm] => ADP [cytosol] + Sn-Glycero-3-phosphoethanolamine [cytosol] + H+ [cytosol] + Phosphate [cytosol]. Sn-glycerol-3-phosphoethanolamine transport via ABC system (periplasm), no gene assigned.
- D-Galacturonate [periplasm] + H+ [periplasm] <=> D-Galacturonate [cytosol] + H+ [cytosol]. D-galacturonate transport via proton symport, reversible (periplasm), no gene assigned.
- D-Gluconate [periplasm] + H+ [periplasm] <=> D-Gluconate [cytosol] + H+ [cytosol]. D-gluconate transport via proton symport, reversible (periplasm), no gene assigned.
- 4-Aminobutanoate [cytosol] + L-Glutamate [periplasm] <=> L-Glutamate [cytosol] + 4-Aminobutanoate [periplasm]. 4-aminobutyrate/glutamate antiport (periplasm), encoded by WP_092653583.1.
- H2O [periplasm] <=> H2O [cytosol]. H2O transport via diffusion (periplasm), spontaneous (no gene).
- L-alanine-L-glutamate [periplasm] + H+ [periplasm] => L-alanine-L-glutamate [cytosol] + H+ [cytosol]. L-alanyl-L-glutamate transport in via proton symport (periplasm), no gene assigned.
- Phosphoenolpyruvate [cytosol] + 2(alpha-D-Mannosyl)-D-glycerate [periplasm] => 2(alpha-D-Mannosyl-6-phosphate)-D-glycerate [cytosol] + Pyruvate [cytosol]. 2-O-alpha-mannosyl-D-glycerate transport via PEP:Pyr PTS (periplasm), no gene assigned.
- ATP [cytosol] + H2O [cytosol] + 1,2-didodecanoyl-sn-glycerol 3-phosphate [cytosol] => ADP [cytosol] + H+ [cytosol] + Phosphate [cytosol] + 1,2-didodecanoyl-sn-glycerol 3-phosphate [periplasm]. Phosphatidate transport via ABC system (n-C12:0, periplasm), encoded by WP_092650423.1.
- ATP [cytosol] + H2O [cytosol] + 1,2-ditetradecanoyl-sn-glycerol 3-phosphate [cytosol] => ADP [cytosol] + H+ [cytosol] + Phosphate [cytosol] + 1,2-ditetradecanoyl-sn-glycerol 3-phosphate [periplasm]. Phosphatidate transport via ABC system (n-C14:0, periplasm), encoded by WP_092650423.1.
- ATP [cytosol] + H2O [cytosol] + 1,2-dihexadec-9-enoyl-sn-glycerol 3-phosphate [cytosol] => ADP [cytosol] + H+ [cytosol] + Phosphate [cytosol] + 1,2-dihexadec-9-enoyl-sn-glycerol 3-phosphate [periplasm]. Phosphatidate transport via ABC system (n-C16:1, periplasm), encoded by WP_092650423.1.
- ATP [cytosol] + H2O [cytosol] + 1,2-dioctadec-11-enoyl-sn-glycerol 3-phosphate [cytosol] => ADP [cytosol] + H+ [cytosol] + Phosphate [cytosol] + 1,2-dioctadec-11-enoyl-sn-glycerol 3-phosphate [periplasm]. Phosphatidate transport via ABC system (n-C18:1, periplasm), encoded by WP_092650423.1.
- ATP [cytosol] + H2O [cytosol] + Phosphatidylethanolamine (didodecanoyl, n-C12:0) [cytosol] => ADP [cytosol] + H+ [cytosol] + Phosphate [cytosol] + Phosphatidylethanolamine (didodecanoyl, n-C12:0) [periplasm]. Phosphatidylethanolamine transport via ABC system (n-C12:0, periplasm), encoded by WP_092650423.1.
- ATP [cytosol] + H2O [cytosol] + Phosphatidylethanolamine (ditetradecanoyl, n-C14:0) [cytosol] => ADP [cytosol] + H+ [cytosol] + Phosphate [cytosol] + Phosphatidylethanolamine (ditetradecanoyl, n-C14:0) [periplasm]. Phosphatidylethanolamine transport via ABC system (n-C14:0, periplasm), encoded by WP_092650423.1.
- ATP [cytosol] + H2O [cytosol] + Phosphatidylethanolamine (ditetradec-7-enoyl, n-C14:1) [cytosol] => ADP [cytosol] + H+ [cytosol] + Phosphate [cytosol] + Phosphatidylethanolamine (ditetradec-7-enoyl, n-C14:1) [periplasm]. Phosphatidylethanolamine transport via ABC system (n-C14:1, periplasm), encoded by WP_092650423.1.
- ATP [cytosol] + H2O [cytosol] + Phosphatidylethanolamine (dihexadecanoyl, n-C16:0) [cytosol] => ADP [cytosol] + H+ [cytosol] + Phosphate [cytosol] + Phosphatidylethanolamine (dihexadecanoyl, n-C16:0) [periplasm]. Phosphatidylethanolamine transport via ABC system (n-C16:0, periplasm), encoded by WP_092650423.1.
- ATP [cytosol] + H2O [cytosol] + Phosphatidylethanolamine (dihexadec-9enoyl, n-C16:1) [cytosol] => ADP [cytosol] + H+ [cytosol] + Phosphate [cytosol] + Phosphatidylethanolamine (dihexadec-9enoyl, n-C16:1) [periplasm]. Phosphatidylethanolamine transport via ABC system (n-C16:1, periplasm), encoded by WP_092650423.1.
- ATP [cytosol] + H2O [cytosol] + Phosphatidylethanolamine (dioctadecanoyl, n-C18:0) [cytosol] => ADP [cytosol] + H+ [cytosol] + Phosphate [cytosol] + Phosphatidylethanolamine (dioctadecanoyl, n-C18:0) [periplasm]. Phosphatidylethanolamine transport via ABC system (n-C18:0, periplasm), encoded by WP_092650423.1.
- ATP [cytosol] + H2O [cytosol] + Phosphatidylethanolamine (dioctadec-11-enoyl, n-C18:1) [cytosol] => ADP [cytosol] + H+ [cytosol] + Phosphate [cytosol] + Phosphatidylethanolamine (dioctadec-11-enoyl, n-C18:1) [periplasm]. Phosphatidylethanolamine transport via ABC system (n-C18:1, periplasm), encoded by WP_092650423.1.
- ATP [cytosol] + H2O [cytosol] + Protoheme [cytosol] => ADP [cytosol] + H+ [cytosol] + Phosphate [cytosol] + Protoheme [periplasm]. Protoheme transport via ABC system (periplasm) (EC 3.6.3.41), no gene assigned.
- ATP [cytosol] + H2O [cytosol] + Putrescine [periplasm] => ADP [cytosol] + H+ [cytosol] + Phosphate [cytosol] + Putrescine [cytosol]. Putrescine transport via ABC system (periplasm) (EC 3.6.3.31), encoded by WP_092652382.1.
- H+ [periplasm] + Quinate [periplasm] => H+ [cytosol] + Quinate [cytosol]. Quinateproton symport transport, no gene assigned.
- ATP [cytosol] + H2O [cytosol] + D-Ribose [periplasm] => ADP [cytosol] + H+ [cytosol] + Phosphate [cytosol] + D-Ribose [cytosol]. D-ribose transport via ABC system (periplasm) (EC 3.6.3.17), encoded by WP_092654321.1.
- ATP [cytosol] + H2O [cytosol] + Salmochelin-S4 [cytosol] => ADP [cytosol] + H+ [cytosol] + Phosphate [cytosol] + Salmochelin-S4 [periplasm]. Salmochelin S4 transport via ABC system periplasm, encoded by WP_092650251.1.
- H+ [periplasm] + L-Tryptophan [periplasm] <=> H+ [cytosol] + L-Tryptophan [cytosol]. L-tryptophan reversible transport via proton symport (periplasm), no gene assigned.
- ATP [cytosol] + Reduced glutathione [cytosol] + H2O [cytosol] => ADP [cytosol] + H+ [cytosol] + Phosphate [cytosol] + Reduced glutathione [periplasm]. Glutathione export via ABC system (cytoplasm to periplasm), encoded by WP_092651494.1 or (WP_092653072.1 and WP_092653074.1).
- ATP [cytosol] + H2O [cytosol] + Reduced glutathione [periplasm] => ADP [cytosol] + Reduced glutathione [cytosol] + H+ [cytosol] + Phosphate [cytosol]. Reduced glutathione via ABC system (periplasm), no gene assigned.